A KEGG organism pathway
Organism: Dokdonella koreensis (Prokaryotes > Bacteria > other Gammaproteobacteria > Dokdonella)
Projected from a reference pathway through KEGG orthologs, so not all of it need apply to this organism.

Reaction sequence 1
Step 1: D-Glucose 1-phosphate => dTDP-glucose. dTTP + D-Glucose 1-phosphate <=> Diphosphate + dTDP-glucose (R02328, EC 2.7.7.24). Catalysed by glucose-1-phosphate thymidylyltransferase: I596_3143.
Step 2: dTDP-glucose => dTDP-4-oxo-6-deoxy-D-glucose. dTDP-glucose <=> dTDP-4-oxo-6-deoxy-D-glucose + H2O (R06513, EC 4.2.1.46). Catalysed by dTDP-glucose 4,6-dehydratase: I596_3060.
Step 3: dTDP-4-oxo-6-deoxy-D-glucose <=> dTDP-4-dehydro-beta-L-rhamnose (R06514, EC 5.1.3.13). Catalysed by dTDP-4-dehydrorhamnose 3,5-epimerase: I596_3142.
Step 4: dTDP-4-dehydro-beta-L-rhamnose => dTDP-L-rhamnose. dTDP-L-rhamnose + NADP+ <=> dTDP-4-dehydro-beta-L-rhamnose + NADPH + H+ (R02777, EC 1.1.1.133). Catalysed by dTDP-4-dehydrorhamnose reductase: I596_3141.

Name of this pathway: Polyketide sugar unit biosynthesis - Dokdonella koreensis
KEGG pathway dko00523
Class: Metabolism > Metabolism of terpenoids and polyketides

Modules complete in this genome
  dTDP-L-Rha biosynthesis, Glc-1P => dTDP-L-Rha (M00793)
